1-deoxy-D-xylulose 5-phosphate biosynthesis in Geosporobacter ferrireducens

Class: Metabolic intermediate biosynthesis. Proteins placed by automatic annotation (unreviewed entries).

Sub-pathway: 1-deoxy-D-xylulose 5-phosphate from D-glyceraldehyde 3-phosphate and pyruvate
Step 1 of 1: 1-deoxy-D-xylulose-5-phosphate synthase (EC 2.2.1.7). Genes: dxs (Gferi_00245, A0A1D8GB65), dxs (Gferi_03560, A0A1D8GQA2)
  D-glyceraldehyde 3-phosphate + pyruvate + H(+) = 1-deoxy-D-xylulose 5-phosphate + CO2 [RHEA:12605]
